Organism: Manihot esculenta
Source: CassavaCyc enzyme list, placed on PMN pathways by enzyme name (computationally predicted pathway/genome database)

Reactions in order:
1. a very-long-chain 2,3,4-saturated fatty acyl CoA + malonyl-CoA => a very-long-chain 3-oxoacyl-CoA + CO2 + coenzyme A (EC 2.3.1.199)
   enzyme: very-long-chain 3-ketoacyl-CoA synthase, encoded by Manes.05G017600, Manes.02G144500, Manes.10G128900, Manes.10G130400, Manes.10G130500, Manes.02G216070, Manes.02G216130, Manes.02G216190, Manes.02G218700, Manes.02G218800, Manes.02G225200, Manes.03G018200, Manes.03G018500, Manes.11G136000, Manes.03G055800, Manes.05G159000, Manes.05G163800, Manes.16G087600, Manes.12G088100, Manes.12G098900, Manes.03G144700, Manes.03G170600, Manes.06G051100, Manes.17G101801, Manes.04G029400, Manes.13G135800, Manes.18G024000, Manes.06G139700, Manes.02G043800, Manes.07G015000, Manes.01G241000, Manes.14G102100, Manes.15G034900, Manes.15G035000, Manes.09G171200
2. a very-long-chain 3-oxoacyl-CoA + NADPH + H+ => a very-long-chain (3R)-3-hydroxyacyl-CoA + NADP+ (EC 1.1.1.330)
   enzyme: very-long-chain 3-oxoacyl-CoA reductase, encoded by Manes.08G078300, Manes.12G018400, Manes.12G018500, Manes.13G018800, Manes.13G019000, Manes.01G013300, Manes.01G053700, Manes.01G059700, Manes.06G150100, Manes.06G150200, Manes.02G020300, Manes.02G020400, Manes.14G024400, Manes.14G062800, Manes.09G087300, Manes.06G108100, Manes.02G005300
3. a very-long-chain (3R)-3-hydroxyacyl-CoA => a very-long-chain (2E)-2-enoyl-CoA + H2O (EC 4.2.1.134)
   enzyme: very-long-chain 3-hydroxyacyl-CoA dehydratase, encoded by Manes.11G134400, Manes.03G203600, Manes.13G099500
4. a very-long-chain (2E)-2-enoyl-CoA + NADPH + H+ => a very-long-chain 2,3,4-saturated fatty acyl CoA + NADP+ (EC 1.3.1.93)
   enzyme: very-long-chain enoyl-CoA reductase, encoded by Manes.10G030900, Manes.07G115800

Genes (57): Manes.05G017600, Manes.02G144500, Manes.10G128900, Manes.10G130400, Manes.10G130500, Manes.02G216070, Manes.02G216130, Manes.02G216190, Manes.02G218700, Manes.02G218800, Manes.02G225200, Manes.03G018200, Manes.03G018500, Manes.11G136000, Manes.03G055800, Manes.05G159000, Manes.05G163800, Manes.16G087600, Manes.12G088100, Manes.12G098900, Manes.03G144700, Manes.03G170600, Manes.06G051100, Manes.17G101801, Manes.04G029400, Manes.13G135800, Manes.18G024000, Manes.06G139700, Manes.02G043800, Manes.07G015000, Manes.01G241000, Manes.14G102100, Manes.15G034900, Manes.15G035000, Manes.09G171200, Manes.08G078300, Manes.12G018400, Manes.12G018500, Manes.13G018800, Manes.13G019000, Manes.01G013300, Manes.01G053700, Manes.01G059700, Manes.06G150100, Manes.06G150200, Manes.02G020300, Manes.02G020400, Manes.14G024400, Manes.14G062800, Manes.09G087300, Manes.06G108100, Manes.02G005300, Manes.11G134400, Manes.03G203600, Manes.13G099500, Manes.10G030900, Manes.07G115800

This is the pathway very long chain fatty acid biosynthesis I

Identifier: PWY-5080
Synonyms: VLCFAs biosynthesis I; VLCFAs biosynthesis
Pathway class: Fatty Acid Biosynthesis
Evidence in the reference record: computational

Summary (from the reference record of this pathway):
A significant amount of the fatty acids synthesized in animals by the cytosolic enzyme complex fatty acid synthase (FAS) or taken up by the diet are further elongated into very long chain fatty acids (VLCFAs), which are at least 22 carbons in length. VLCFAs are also important in plants, where they are the main constituents of hydrophobic polymers (such as cuticular waxes, seed oils and membrane sphigolipids) that prevent dessication at the leaf surface and provide stability to pollen grains [PMID 15277688]. VLCFAs are synthesized in the endoplasmic reticulum by sequential addition of C2 moieties from malonyl-CoA to preformed C18 acyl groups derived from the de novo fatty acid biosynthesis pathway. Each elongation cycle is composed of 4 reactions, similar to that of de novo fatty acid biosynthesis, condensation of a long-chain acyl-CoA and malonyl-CoA to form a 3-oxoacyl-CoA, reduction to a 3-hydroxyacyl-CoA, dehydration to a trans-2,3-dehydroacyl-CoA, and a final reduction to yield a chain-elongated fatty acyl-CoA [PMID 16564093]. Unlike in de novo fatty acid biosynthesis, malonyl-CoA rather than a malonyl-[acp] is used in the condensing reaction. The elongation cycle is catalyzed by a membrane-bound enzyme complex, the elongase [PMID 10907783], which is composed of four enzymes, 3-ketoacyl-CoA synthase or condensing enzyme [PMID 11341960], 3-ketoacyl-CoA reductase, 3-hydroxyacyl-CoA dehydratase and enoyl-CoA reductase [PMID 15829606]. Substrate and tissue specificity of VLCFAs elongation is determined by the condensing enzyme, which catalyzes the rate-limiting reaction. Both saturated and unsaturated fatty acids are elongated via this pathway. Both NADPH and NADH were shown used as the effective reducing power in the two reduction steps, however in many reported cases NADPH is the 'preferred' reductant (reviewed in [PMID 8190743] and [PMID 16564093]).
